Malonyl-CoA biosynthesis in Thalassovita gelatinovora

Class: Lipid metabolism. Proteins placed by automatic annotation (unreviewed entries).

Sub-pathway: malonyl-CoA from acetyl-CoA
Step 1 of 1: biotin carboxylase (EC 6.3.4.14). Genes: accC_1 (TG4357_02408, A0A0P1FEC2)
  N(6)-biotinyl-L-lysyl-[protein] + hydrogencarbonate + ATP = N(6)-carboxybiotinyl-L-lysyl-[protein] + ADP + phosphate + H(+) [RHEA:13501]
Step 1 of 1: acetyl-CoA carboxytransferase (EC 2.1.3.15). Genes: accD (TG4357_01767, A0A0P1FAI3), accA (TG4357_03442, A0A0P1G8I3)
  N(6)-carboxybiotinyl-L-lysyl-[protein] + acetyl-CoA = N(6)-biotinyl-L-lysyl-[protein] + malonyl-CoA [RHEA:54728]
